ecModel (Yeast-Species-GEMs, ec_Saccharomyces_cerevisiae_GEM): Folate biosynthesis
Organism: Saccharomyces cerevisiae S288C
17 reactions and 9 genes.

1. 4-amino-4-deoxychorismate synthase (No1) (r_0066No1)
   chorismate + L-glutamine + 0.00035162 prot_P37254 => 4-amino-4-deoxychorismate + L-glutamate  (cytoplasm)
   Genes: ABZ1 [YNR033W]

2. dihydrofolate synthase (No1) (r_0346No1)
   7,8-dihydropteroate + ATP + L-glutamate + 0.042517 prot_Q12676 => ADP + dihydrofolic acid + H+ + phosphate  (cytoplasm)
   Genes: FOL3 [YMR113W]

3. dihydrofolate reductase (No1) (r_0344No1)
   dihydrofolic acid + H+ + NADPH + 5.4466e-06 prot_P07807 => NADP(+) + THF  (cytoplasm)
   Genes: DFR1 [YOR236W]

4. tetrahydrofolate:L-glutamate gamma-ligase (ADP-forming) (arm) (arm_r_1031)
   ATP + L-glutamate + THF => pmet_r_1031  (cytoplasm)
   Genes: RMA1 [YKL132C] or MET7 [YOR241W]

5. tetrahydrofolate:L-glutamate gamma-ligase (ADP-forming) (No1) (r_1031No1)
   pmet_r_1031 + 0.00013889 prot_P36001 => 5,6,7,8-tetrahydrofolyl-L-glutamic acid + ADP + H+ + phosphate  (cytoplasm)
   Genes: RMA1 [YKL132C]

6. tetrahydrofolate:L-glutamate gamma-ligase (ADP-forming) (reversible) (arm) (arm_r_1031_REV)
   5,6,7,8-tetrahydrofolyl-L-glutamic acid + ADP + H+ + phosphate => pmet_r_1031_REV  (cytoplasm)
   Genes: RMA1 [YKL132C] or MET7 [YOR241W]

7. tetrahydrofolate:L-glutamate gamma-ligase (ADP-forming) (reversible) (No1) (r_1031_REVNo1)
   0.00013889 prot_P36001 + pmet_r_1031_REV => ATP + L-glutamate + THF  (cytoplasm)
   Genes: RMA1 [YKL132C]

8. tetrahydrofolate:L-glutamate gamma-ligase (ADP-forming) (reversible) (No2) (r_1031_REVNo2)
   0.00013889 prot_Q08645 + pmet_r_1031_REV => ATP + L-glutamate + THF  (cytoplasm)
   Genes: MET7 [YOR241W]

9. tetrahydrofolate:L-glutamate gamma-ligase (ADP-forming) (No2) (r_1031No2)
   pmet_r_1031 + 0.00013889 prot_Q08645 => 5,6,7,8-tetrahydrofolyl-L-glutamic acid + ADP + H+ + phosphate  (cytoplasm)
   Genes: MET7 [YOR241W]

10. dihydrofolate reductase (No1) (r_0345No1)
   dihydrofolic acid [mitochondrion] + H+ [mitochondrion] + NADPH [mitochondrion] + 5.4466e-06 prot_P07807 [cytoplasm] => NADP(+) [mitochondrion] + THF [mitochondrion]
   Genes: DFR1 [YOR236W]

11. dihydroneopterin aldolase (No1) (r_0347No1)
   7,8-dihydroneopterin [mitochondrion] + 0.00012121 prot_P53848 [cytoplasm] => 2-amino-6-(hydroxymethyl)-7,8-dihydropteridin-4-ol [mitochondrion] + glycolaldehyde [mitochondrion]
   Genes: FOL1 [YNL256W]

12. 2-amino-4-hydroxy-6-hydroxymethyldihydropteridine diphosphokinase (No1) (r_0017No1)
   2-amino-6-(hydroxymethyl)-7,8-dihydropteridin-4-ol [mitochondrion] + ATP [mitochondrion] + 0.00012121 prot_P53848 [cytoplasm] => (2-amino-4-hydroxy-7,8-dihydropteridin-6-yl)methyl trihydrogen diphosphate [mitochondrion] + AMP [mitochondrion] + H+ [mitochondrion]
   Genes: FOL1 [YNL256W]

13. dihydropteroate synthase (No1) (r_0351No1)
   (2-amino-4-hydroxy-7,8-dihydropteridin-6-yl)methyl trihydrogen diphosphate [mitochondrion] + 4-aminobenzoate [mitochondrion] + 0.0025484 prot_P53848 [cytoplasm] => 7,8-dihydropteroate [mitochondrion] + diphosphate [mitochondrion]
   Genes: FOL1 [YNL256W]

14. dihydropteroate synthase (No1) (r_0350No1)
   2-amino-6-(hydroxymethyl)-7,8-dihydropteridin-4-ol [mitochondrion] + 4-aminobenzoate [mitochondrion] + 0.0025484 prot_P53848 [cytoplasm] => 7,8-dihydropteroate [mitochondrion] + H2O [mitochondrion]
   Genes: FOL1 [YNL256W]

15. GTP cyclohydrolase I (No1) (r_0524No1)
   GTP + H2O + 0.079365 prot_P51601 => 7,8-dihydroneopterin 3'-triphosphate + formate + H+  (cytoplasm)
   Genes: FOL2 [YGR267C]

16. alkaline phosphatase (dihydroneopterin) (No1) (r_0188No1)
   7,8-dihydroneopterin 3'-triphosphate + 3 H2O + 2.3511e-06 prot_P11491 => 7,8-dihydroneopterin + 2 H+ + 3 phosphate  (cytoplasm)
   Genes: PHO8 [YDR481C]

17. GTP cyclohydrolase II (No1) (r_0525No1)
   GTP + 3 H2O + 6.43e-07 prot_P38066 => 2,5-diamino-4-hydroxy-6-(5-phosphoribosylamino)pyrimidine + diphosphate + formate + 2 H+  (cytoplasm)
   Genes: RIB1 [YBL033C]